Organism: Olea europaea
Source: MapMan bin assignment (PLAZA 5.0)

Endonuclease component (1):
Oeu056255.1

MapMan bin: Cell cycle organisation > mitosis and meiosis > meiotic recombination > meiotic crossover > class I interference-sensitive crossover pathway > SHOC1-PTD heterodimer
Identifier: 13.3.5.5.1.4
Parent bin: Cell cycle organisation > mitosis and meiosis > meiotic recombination > meiotic crossover > class I interference-sensitive crossover pathway
Child terms with annotated genes: Cell cycle organisation > mitosis and meiosis > meiotic recombination > meiotic crossover > class I interference-sensitive crossover pathway > SHOC1-PTD heterodimer > endonuclease component SHOC1/ZIP2 (1)
